MapMan bin: Photosynthesis > photophosphorylation > ATP synthase complex > peripheral CF1 subcomplex
Species: Dioscorea dumetorum
Database: MapMan bin assignment (PLAZA 5.0)
Identifier: 1.1.9.2
Parent bin: Photosynthesis > photophosphorylation > ATP synthase complex
Child terms with annotated genes: Photosynthesis > photophosphorylation > ATP synthase complex > peripheral CF1 subcomplex > subunit alpha (8); Photosynthesis > photophosphorylation > ATP synthase complex > peripheral CF1 subcomplex > subunit beta (2); Photosynthesis > photophosphorylation > ATP synthase complex > peripheral CF1 subcomplex > subunit gamma (1); Photosynthesis > photophosphorylation > ATP synthase complex > peripheral CF1 subcomplex > subunit delta (1); Photosynthesis > photophosphorylation > ATP synthase complex > peripheral CF1 subcomplex > subunit epsilon (2)

Photosynthesis > photophosphorylation > ATP synthase complex > peripheral CF1 subcomplex > subunit alpha (8):
- DDU125G0048
- DDU125G0054
- DDU197G0016
- DDU581G0017
- DDU643G0050
- DDU643G0114
- DDU747G0006
- DDU747G0008

Photosynthesis > photophosphorylation > ATP synthase complex > peripheral CF1 subcomplex > subunit beta (2):
DDU581G0005, DDU125G0033

Photosynthesis > photophosphorylation > ATP synthase complex > peripheral CF1 subcomplex > subunit gamma (1):
DDU274G0239

Photosynthesis > photophosphorylation > ATP synthase complex > peripheral CF1 subcomplex > subunit delta (1):
- DDU274G0129

Photosynthesis > photophosphorylation > ATP synthase complex > peripheral CF1 subcomplex > subunit epsilon (2):
DDU125G0012, DDU643G0054
